Terpenoid backbone biosynthesis - Nocardioides panacisoli
KEGG pathway npc00900
Organism: Nocardioides panacisoli (Prokaryotes > Bacteria > Actinomycetota > Nocardioides)
The steps and any description are KEGG's general ones. This genome's genes are matched to them by orthology.
Class: Metabolism > Metabolism of terpenoids and polyketides

Terpenoids, also known as isoprenoids, are a large class of natural products consisting of isoprene (C5) units. There are two biosynthetic pathways, the mevalonate pathway and the non-mevalonate pathway or the MEP/DOXP pathway, for the terpenoid building blocks: isopentenyl diphosphate (IPP) and dimethylallyl diphosphate (DMAPP). The action of prenyltransferases then generates higher-order building blocks: geranyl diphosphate (GPP), farsenyl diphosphate (FPP), and geranylgeranyl diphosphate (GGPP), which are the precursors of monoterpenoids (C10), sesquiterpenoids (C15), and diterpenoids (C20), respectively. Condensation of these building blocks gives rise to the precursors of sterols (C30) and carotenoids (C40). The MEP/DOXP pathway is absent in higher animals and fungi, but in green plants the MEP/DOXP and mevalonate pathways co-exist in separate cellular compartments. The MEP/DOXP pathway, operating in the plastids, is responsible for the formation of essential oil monoterpenes and linalyl acetate, some sesquiterpenes, diterpenes, and carotenoids and phytol. The mevalonate pathway, operating in the cytosol, gives rise to triterpenes, sterols, and most sesquiterpenes.

C5 isoprenoid biosynthesis, non-mevalonate pathway (module M00096, partly present):
1. D-Glyceraldehyde 3-phosphate + Pyruvate <=> 1-Deoxy-D-xylulose 5-phosphate. Pyruvate + D-Glyceraldehyde 3-phosphate <=> 1-Deoxy-D-xylulose 5-phosphate + CO2 (R05636, EC 2.2.1.7). Catalysed by 1-deoxy-D-xylulose-5-phosphate synthase: dxs (KUV85_03950).
2. 1-Deoxy-D-xylulose 5-phosphate => 2-C-Methyl-D-erythritol 4-phosphate. 2-C-Methyl-D-erythritol 4-phosphate + NADP+ <=> 1-Deoxy-D-xylulose 5-phosphate + NADPH + H+ (R05688, EC 1.1.1.267). Catalysed by 1-deoxy-D-xylulose-5-phosphate reductoisomerase: dxr (KUV85_07765).
3. 2-C-Methyl-D-erythritol 4-phosphate => 4-(Cytidine 5'-diphospho)-2-C-methyl-D-erythritol. 2-C-Methyl-D-erythritol 4-phosphate + CTP <=> 4-(Cytidine 5'-diphospho)-2-C-methyl-D-erythritol + Diphosphate (R05633, EC 2.7.7.60). Catalysed by 2-C-methyl-D-erythritol 4-phosphate cytidylyltransferase: KUV85_10140, KUV85_10145.
4. 4-(Cytidine 5'-diphospho)-2-C-methyl-D-erythritol => 2-Phospho-4-(cytidine 5'-diphospho)-2-C-methyl-D-erythritol. 4-(Cytidine 5'-diphospho)-2-C-methyl-D-erythritol + ATP <=> 2-Phospho-4-(cytidine 5'-diphospho)-2-C-methyl-D-erythritol + ADP (R05634, EC 2.7.1.148). Catalysed by 4-diphosphocytidyl-2-C-methyl-D-erythritol kinase: KUV85_10525.
5. 2-Phospho-4-(cytidine 5'-diphospho)-2-C-methyl-D-erythritol => 2-C-Methyl-D-erythritol 2,4-cyclodiphosphate. 2-Phospho-4-(cytidine 5'-diphospho)-2-C-methyl-D-erythritol <=> 2-C-Methyl-D-erythritol 2,4-cyclodiphosphate + CMP (R05637, EC 4.6.1.12). Catalysed by 2-C-methyl-D-erythritol 2,4-cyclodiphosphate synthase: ispF (KUV85_10125).
6. 2-C-Methyl-D-erythritol 2,4-cyclodiphosphate => 1-Hydroxy-2-methyl-2-butenyl 4-diphosphate. 2-C-Methyl-D-erythritol 2,4-cyclodiphosphate + 2 Reduced ferredoxin <=> 1-Hydroxy-2-methyl-2-butenyl 4-diphosphate + H2O + 2 Oxidized ferredoxin (R08689, EC 1.17.7.1). Catalysed by (E)-4-hydroxy-3-methylbut-2-enyl-diphosphate synthase: ispG (KUV85_07755). Alternatively: 1-Hydroxy-2-methyl-2-butenyl 4-diphosphate + H2O + Oxidized flavodoxin <=> 2-C-Methyl-D-erythritol 2,4-cyclodiphosphate + Reduced flavodoxin (R10859, EC 1.17.7.3). Catalysed by (E)-4-hydroxy-3-methylbut-2-enyl-diphosphate synthase: ispG.
7. 1-Hydroxy-2-methyl-2-butenyl 4-diphosphate => Isopentenyl diphosphate. 1-Hydroxy-2-methyl-2-butenyl 4-diphosphate + 2 Reduced ferredoxin + 2 H+ <=> Isopentenyl diphosphate + 2 Oxidized ferredoxin + H2O (R05884, EC 1.17.7.4). Catalysed by 4-hydroxy-3-methylbut-2-en-1-yl diphosphate reductase: KUV85_17495.
8. Isopentenyl diphosphate <=> Dimethylallyl diphosphate. Reaction R01123. No gene is listed for this step.

C10-C20 isoprenoid biosynthesis, bacteria (module M00364, partly present):
1. Dimethylallyl diphosphate + Isopentenyl diphosphate => Geranyl diphosphate. Dimethylallyl diphosphate + Isopentenyl diphosphate <=> Diphosphate + Geranyl diphosphate (R01658, EC 2.5.1.1). Catalysed by geranylgeranyl diphosphate synthase, type I: KUV85_02980.
2. Geranyl diphosphate + Isopentenyl diphosphate => trans,trans-Farnesyl diphosphate. Geranyl diphosphate + Isopentenyl diphosphate <=> Diphosphate + trans,trans-Farnesyl diphosphate (R02003, EC 2.5.1.10). Catalysed by geranylgeranyl diphosphate synthase, type I: KUV85_02980.
3. trans,trans-Farnesyl diphosphate + Isopentenyl diphosphate => Geranylgeranyl diphosphate. trans,trans-Farnesyl diphosphate + Isopentenyl diphosphate <=> Diphosphate + Geranylgeranyl diphosphate (R02061, EC 2.5.1.29). Catalysed by geranylgeranyl diphosphate synthase, type I: KUV85_02980.

Further reactions:
* Acetyl-CoA <=> Acetoacetyl-CoA. 2 Acetyl-CoA <=> CoA + Acetoacetyl-CoA (R00238, EC 2.3.1.16, 2.3.1.9). Catalysed by acetyl-CoA C-acetyltransferase: KUV85_01200, KUV85_03985, KUV85_04335, KUV85_04390, KUV85_04420, KUV85_07775, KUV85_12055, KUV85_12730, KUV85_14530, KUV85_14710, KUV85_14930.
* Geranyl diphosphate + Isopentenyl diphosphate => 2-cis,6-trans-Farnesyl diphosphate. Geranyl diphosphate + Isopentenyl diphosphate <=> 2-cis,6-trans-Farnesyl diphosphate + Diphosphate (R08528, EC 2.5.1.68). Catalysed by short-chain Z-isoprenyl diphosphate synthase: KUV85_00490.
* 1-Hydroxy-2-methyl-2-butenyl 4-diphosphate => Dimethylallyl diphosphate. Dimethylallyl diphosphate + 2 Oxidized ferredoxin + H2O <=> 1-Hydroxy-2-methyl-2-butenyl 4-diphosphate + 2 Reduced ferredoxin + 2 H+ (R08210, EC 1.17.7.4). Catalysed by 4-hydroxy-3-methylbut-2-en-1-yl diphosphate reductase: KUV85_17495.
* trans,trans-Farnesyl diphosphate => di-trans,poly-cis-Undecaprenyl diphosphate. trans,trans-Farnesyl diphosphate + 8 Isopentenyl diphosphate <=> di-trans,poly-cis-Undecaprenyl diphosphate + 8 Diphosphate (R06447, EC 2.5.1.31). Catalysed by undecaprenyl diphosphate synthase: KUV85_07530.

Compounds on the reference map, across all species:
Pyruvate; Acetyl-CoA; D-Glyceraldehyde 3-phosphate; Isopentenyl diphosphate; Dimethylallyl diphosphate; Acetoacetyl-CoA; Geranyl diphosphate; Geranylgeranyl diphosphate; (S)-3-Hydroxy-3-methylglutaryl-CoA; (R)-Mevalonate; trans,trans-Farnesyl diphosphate; (R)-5-Phosphomevalonate; (2E,6E)-Farnesol; (R)-5-Diphosphomevalonate; all-trans-Hexaprenyl diphosphate; cis-1,4-Polyisoprene; 2-trans,6-trans-Farnesal; all-trans-Nonaprenyl diphosphate; all-trans-Octaprenyl diphosphate; all-trans-Heptaprenyl diphosphate; Protein C-terminal S-farnesyl-L-cysteine; di-trans,poly-cis-Undecaprenyl diphosphate; Protein C-terminal S-farnesyl-L-cysteine methyl ester; Phytyl diphosphate; ditrans,polycis-Polyprenyl diphosphate; Polyprenol; 2-C-Methyl-D-erythritol 4-phosphate; 4-(Cytidine 5'-diphospho)-2-C-methyl-D-erythritol; 2-Phospho-4-(cytidine 5'-diphospho)-2-C-methyl-D-erythritol; 1-Deoxy-D-xylulose 5-phosphate; 2-C-Methyl-D-erythritol 2,4-cyclodiphosphate; 1-Hydroxy-2-methyl-2-butenyl 4-diphosphate; Isoprene; 2-cis,6-trans-Farnesyl diphosphate; all-trans-Decaprenyl diphosphate; trans,octacis-Decaprenyl diphosphate; Farnesylcysteine; 2-cis,6-cis-Farnesyl diphosphate; tritrans,heptacis-Undecaprenyl diphosphate; trans,polycis-Polyprenyl diphosphate; S-Farnesyl protein; trans,trans-Farnesyl phosphate; Isopentenyl phosphate; (R)-Mevalonate 3-phosphate; (R)-Mevalonate 3,5-bisphosphate; trans-Anhydromevalonate 5-phosphate

Related pathways:
* Glycolysis / Gluconeogenesis; Steroid biosynthesis; Ubiquinone and other terpenoid-quinone biosynthesis; Cysteine and methionine metabolism
